Organism: Dothidotthia symphoricarpi CBS 119687. Proteins placed by automatic annotation (unreviewed entries).

Sub-pathway: L-glutamate from 2-oxoglutarate and L-glutamine (NAD(+) route)
Step 1 of 1: glutamate synthase (NADH) (EC 1.4.1.14). Genes: P153DRAFT_291710 (A0A6A6AAE6)
  2 L-glutamate + NAD(+) = L-glutamine + 2-oxoglutarate + NADH + H(+) [RHEA:13753]

Pathway: L-glutamate biosynthesis via GLT pathway (amino-acid biosynthesis) in Dothidotthia symphoricarpi CBS 119687.
